One subsystem of EMBL GEMs Arcobacter anaerophilus IR 1, a genome-scale metabolic model of Arcobacter anaerophilus IR 1: 7 reactions and 2 genes.
The model file names no subsystems; reactions are grouped by the subsystem or pathway that their identifiers have in BiGG, VMH, KEGG or MetaCyc, so a group may be only a fragment of its pathway.

1. 4 hydroxyphenylacetate 3 monooxygenase FADH2, EC 1.14.14.9
   FADH2 + O2 + 4-Hydroxyphenylacetate => FAD + H2O + 3-4-Dihydroxyphenylacetate  (cytosol)

2. 3 4 dihydroxyphenylacetate 2 3 dioxygenase, EC 1.13.11.15
   O2 + 3-4-Dihydroxyphenylacetate => H+ + 2-Hydroxy-5-carboxymethylmuconate-Semialdehyde  (cytosol)

3. 4 carboxy 2 hydroxymuconate 6 semialdehyde dehydrogenase, EC 1.2.1.60
   H2O + NAD+ + 2-Hydroxy-5-carboxymethylmuconate-Semialdehyde => 2 H+ + NADH + 5-Carboxymethyl-2-hydroxymuconate  (cytosol)

4. 5 carboxymethyl 2 hydroxymuconate delta isomerase, EC 5.3.3.10
   5-Carboxymethyl-2-hydroxymuconate => 5-Carboxy-2-oxohept-3-enedioate  (cytosol)

5. 5 carboxy 2 oxohept 3 enedioate decarboxylation
   H+ + 5-Carboxy-2-oxohept-3-enedioate => CO2 + 2-Hydroxyhepta-2-4-dienedioate  (cytosol)
   Genes: WP_044417708.1

6. 2hh24dd hydratase
   H2O + 2-Hydroxyhepta-2-4-dienedioate => 4-Hydroxy-2-ketopimelate  (cytosol)
   Genes: WP_044415119.1

7. 4h2kpi Lyase, EC 4.1.2.52
   4-Hydroxy-2-ketopimelate => Pyruvate + Succinic semialdehyde  (cytosol)

Genes: WP_044415119.1, WP_044417708.1

Subsystem: 4 hydroxyphenylacetate catabolism